Amino acid metabolism > degradation > aromatic amino acid > tyrosine > fumarylacetoacetate hydrolase (FAH)
Digitaria exilis, MapMan bin assignment (PLAZA 5.0)

Identifier: 4.2.8.4.4
Parent bin: Amino acid metabolism > degradation > aromatic amino acid > tyrosine

Genes assigned to this bin (2):
- Dexi1A01G0007980
- Dexi1B01G0007680
